MapMan bin: Protein modification > glycosylation > N-linked glycosylation > dolichol-phosphate-linked oligosaccharide precursor assembly > alpha-1,3-glucosyltransferase (ALG8)
Species: Dioscorea dumetorum
Database: MapMan bin assignment (PLAZA 5.0)
Identifier: 18.1.1.4.10
Parent bin: Protein modification > glycosylation > N-linked glycosylation > dolichol-phosphate-linked oligosaccharide precursor assembly

Genes assigned to this bin (2):
- DDU038G0013
- DDU102G0297
